A KEGG organism pathway
Organism: Mesoplasma tabanidae (Prokaryotes > Bacteria > Mycoplasmatota > Mesoplasma)
The steps and any description are KEGG's general ones. This genome's genes are matched to them by orthology.

Genes
  secA (MTABA_v1c00580): preprotein translocase subunit SecA [K03070; EC 7.4.2.8]
  secG (MTABA_v1c00690): preprotein translocase subunit SecG [K03075]
  secY (MTABA_v1c01490): preprotein translocase subunit SecY [K03076]
  lspA (MTABA_v1c04390): signal peptidase II [K03101; EC 3.4.23.36]
  ffh (MTABA_v1c05270): signal recognition particle subunit SRP54 [K03106; EC 3.6.5.4]
  ftsY (MTABA_v1c02480): fused signal recognition particle receptor [K03110]
  yidC (MTABA_v1c07360): YidC/Oxa1 family membrane protein insertase [K03217]
  secDF (MTABA_v1c02870): SecD/SecF fusion protein [K12257]

Name of this pathway: Protein export - Mesoplasma tabanidae
KEGG pathway mtab03060
Class: Genetic Information Processing > Folding, sorting and degradation
